L-arginine biosynthesis in Sediminibacillus albus

Class: Amino-acid biosynthesis. Proteins placed by automatic annotation (unreviewed entries).

Sub-pathway: N(2)-acetyl-L-ornithine from L-glutamate
Step 1 of 4: amino-acid N-acetyltransferase (EC 2.3.1.1); glutamate N-acetyltransferase (EC 2.3.1.35). Genes: argJ (SAMN05216243_2275, A0A1G8ZXD3)
  L-glutamate + acetyl-CoA = N-acetyl-L-glutamate + CoA + H(+) [RHEA:24292]
  N(2)-acetyl-L-ornithine + L-glutamate = N-acetyl-L-glutamate + L-ornithine [RHEA:15349]
Step 2 of 4: acetylglutamate kinase (EC 2.7.2.8). Genes: argB (SAMN05216243_2274, A0A1G8ZX47)
  N-acetyl-L-glutamate + ATP = N-acetyl-L-glutamyl 5-phosphate + ADP [RHEA:14629]
Step 3 of 4: N-acetyl-gamma-glutamyl-phosphate reductase (EC 1.2.1.38). Genes: argC (SAMN05216243_2276, A0A1G8ZZB0)
  N-acetyl-L-glutamate 5-semialdehyde + phosphate + NADP(+) = N-acetyl-L-glutamyl 5-phosphate + NADPH + H(+) [RHEA:21588]
Step 4 of 4: acetylornithine transaminase (EC 2.6.1.11). Genes: argD (SAMN05216243_2273, A0A1G8ZX90)
  N(2)-acetyl-L-ornithine + 2-oxoglutarate = N-acetyl-L-glutamate 5-semialdehyde + L-glutamate [RHEA:18049]

Sub-pathway: carbamoyl phosphate from bicarbonate
Step 1 of 1: carbamoyl-phosphate synthase (glutamine-hydrolyzing) (EC 6.3.5.5). Genes: carA (SAMN05216243_0580, A0A1G8W5V4), carA (SAMN05216243_2672, A0A1G9AQZ8)
  hydrogencarbonate + L-glutamine + 2 ATP + H2O = carbamoyl phosphate + L-glutamate + 2 ADP + phosphate + 2 H(+) [RHEA:18633]
  L-glutamine + H2O = L-glutamate + NH4(+) [RHEA:15889]
Step 1 of 1: carbamoyl-phosphate synthase (glutamine-hydrolyzing) (EC 6.3.5.5); carbamoyl-phosphate synthase (ammonia) (EC 6.3.4.16). Genes: carB (SAMN05216243_0579, A0A1G8W684), carB (SAMN05216243_2673, A0A1G9ASW1)
  hydrogencarbonate + L-glutamine + 2 ATP + H2O = carbamoyl phosphate + L-glutamate + 2 ADP + phosphate + 2 H(+) [RHEA:18633]
  hydrogencarbonate + NH4(+) + 2 ATP = carbamoyl phosphate + 2 ADP + phosphate + 2 H(+) [RHEA:18029]

Sub-pathway: L-arginine from L-ornithine and carbamoyl phosphate
Step 2 of 3: argininosuccinate synthase (EC 6.3.4.5). Genes: argG (SAMN05216243_2670, A0A1G9ASQ0)
  L-citrulline + L-aspartate + ATP = 2-(N(omega)-L-arginino)succinate + AMP + diphosphate + H(+) [RHEA:10932]
Step 3 of 3: argininosuccinate lyase (EC 4.3.2.1). Genes: argH (SAMN05216243_2671, A0A1G9AS57)
  2-(N(omega)-L-arginino)succinate = fumarate + L-arginine [RHEA:24020]

Not placed at a step:
Other members. Genes: argR (SAMN05216243_3579, A0A1G9CXB3)
